EMBL GEMs Pseudomonas hussainii JCM 19513: TCA cycle
Organism: Pseudomonas hussainii JCM 19513
3 reactions and 3 genes.
The model file names no subsystems; reactions are grouped by the subsystem or pathway that their identifiers have in BiGG, VMH, KEGG or MetaCyc, so a group may be only a fragment of its pathway.

- ATP + Bicarbonate + Pyruvate -> ADP + H+ + Oxaloacetate + Phosphate in the cytosol. Pyruvate carboxylase (EC 6.4.1.1), encoded by WP_074864094.1.
- Nicotinamide adenine dinucleotide + Dihydrolipoamide -> H+ + Nicotinamide adenine dinucleotide - reduced + Lipoamide in the cytosol. Pyruvate dehydrogenase (dihydrolipoamide dehydrogenase) reversible (EC 1.8.1.4), encoded by WP_071870339.1.
- 2-Oxoglutarate + H+ + Lipoamide <-> CO2 + S Succinyldihydrolipoamide in the cytosol. Oxoglutarate dehydrogenase (lipoamide) (EC 1.2.4.2), encoded by WP_074866854.1.